AGORA2 Salmonella bongori BCW 1556: Vitamin B12 metabolism
Organism: Salmonella bongori BCW 1556
11 reactions and 4 genes.

1. Cobinamide adenyltransferase (CBIAT), EC 2.5.1.17
   ATP + Cobinamide + H+ <=> Adenosyl cobinamide + triphosphate(5-)  (cytosol)
   Genes: AJK17_RS14975

2. Adenosyl cobinamide kinase (ADOCBIK), EC 2.7.1.156
   Adenosyl cobinamide + ATP => Adenosyl cobinamide phosphate + ADP + H+  (cytosol)

3. Adenosyl cobinamide phosphate guanyltransferase (ACBIPGT), EC 2.7.1.156
   Adenosyl cobinamide phosphate + GTP + H+ => Adenosine-GDP-cobinamide + Diphosphate  (cytosol)

4. Adenosylcobalamin 5-phosphate synthase (ADOCBLS), EC 3.1.3.73
   Adenosine-GDP-cobinamide + N1-(alpha-D-ribosyl)-5,6-dimethylbenzimidazole => Adenosylcobalamin + GMP + H+  (cytosol)

5. Oxygen Independent coproporphyrinogen-III oxidase (CPPPGO2), EC 1.3.99.22
   2 S-Adenosyl-L-methionine + Coproporphyrinogen III => 2 CO2 + 2 5-Deoxyadenosine + 2 L-methionine + Protoporphyrinogen IX  (cytosol)
   Genes: AJK17_RS06665

6. protoporphyrinogen oxidase (anaerobic) (PPPGO3), EC 1.3.3.4
   3 Fumarate + Protoporphyrinogen IX => Protoporphyrin + 3 Succinate  (cytosol)
   Genes: AJK17_RS10850

7. cob(I)yrinic acid a,c-diamide adenosyltransferase (CYRDAAT), EC 2.5.1.17
   ATP + Cob(I)yrinate a,c diamide + H+ => Adenosyl cobyrinate diamide + triphosphate(5-)  (cytosol)
   Genes: AJK17_RS14975

8. alpha-ribazole 5-phosphate phosphatase (RZ5PP), EC 3.1.3.-
   N1-(5-Phospho-alpha-D-ribosyl)-5,6-dimethylbenzimidazole + H2O => phosphate + N1-(alpha-D-ribosyl)-5,6-dimethylbenzimidazole  (cytosol)

9. sirohydrochlorin ferrochelatase (SHCHF), EC 2.1.1.107, 1.3.1.76, 4.99.1.4
   Fe2+ + sirohydrochlorin => 3 H+ + Siroheme  (cytosol)
   Genes: AJK17_RS20210

10. S adenosyl L methionine uroporphyrinogen III C methyltransferase (UPP3MT3)
   S-Adenosyl-L-methionine + Uroporphyrinogen III <=> S-Adenosyl-L-homocysteine + H+ + Precorrin 1  (cytosol)
   Genes: AJK17_RS20210

11. S adenosyl L methionine precorrin 1 C methyltransferase (P1CM)
   S-Adenosyl-L-methionine + Precorrin 1 <=> S-Adenosyl-L-homocysteine + dihydrosirohydrochlorin  (cytosol)
   Genes: AJK17_RS20210

Genes: AJK17_RS14975, AJK17_RS06665, AJK17_RS20210, AJK17_RS10850